# Vesicle trafficking > endocytic trafficking > Retromer-mediated protein recycling > Retromer complex > component VPS26c

Organism: Selaginella moellendorffii
Source: MapMan bin assignment (PLAZA 5.0)

Genes assigned to this bin (1):
- SMO143G0218

Identifier: 22.4.2.1.4
Parent bin: Vesicle trafficking > endocytic trafficking > Retromer-mediated protein recycling > Retromer complex
